A KEGG organism pathway
Organism: Scyliorhinus canicula (smaller spotted catshark) (Eukaryotes > Animals > other Vertebrates > Cartilaginous fishes)
Genes are placed on KEGG's reference pathway by orthology. The organism may not use every step.

## Reactions
  2-Oxo-3-hydroxy-4-phosphobutanoate <=> O-Phospho-4-hydroxy-L-threonine. O-Phospho-4-hydroxy-L-threonine + 2-Oxoglutarate <=> 2-Oxo-3-hydroxy-4-phosphobutanoate + L-Glutamate (R05085, EC 2.6.1.52). Catalysed by phosphoserine aminotransferase: psat1 (119970381).
  Pyridoxine phosphate => Pyridoxal phosphate. Pyridoxine phosphate + Oxygen <=> Hydrogen peroxide + Pyridoxal phosphate (R00278, EC 1.4.3.5). Catalysed by pyridoxamine 5'-phosphate oxidase: pnpo (119953913).
  Pyridoxal => Pyridoxal phosphate. ATP + Pyridoxal <=> ADP + Pyridoxal phosphate (R00174, EC 2.7.1.35). Catalysed by pyridoxine kinase: pdxka (119968626).
  Pyridoxal phosphate => Pyridoxal. Pyridoxal phosphate + H2O <=> Pyridoxal + Orthophosphate (R00173, EC 3.1.3.74). Catalysed by pyridoxal phosphatase: 119976493; pyridoxal phosphate phosphatase PHOSPHO2: phospho2 (119961917).
  Pyridoxal => 4-Pyridoxate. Pyridoxal + Oxygen + H2O <=> 4-Pyridoxate + Hydrogen peroxide (R01709, EC 1.2.3.1). Catalysed by aldehyde oxidase: 119958476.
  Pyridoxine <=> Pyridoxal. Pyridoxine + Oxygen <=> Pyridoxal + Hydrogen peroxide (R01711, EC 1.4.3.5). Catalysed by pyridoxamine 5'-phosphate oxidase: pnpo.
  Pyridoxine => Pyridoxine phosphate. ATP + Pyridoxine <=> ADP + Pyridoxine phosphate (R01909, EC 2.7.1.35). Catalysed by pyridoxine kinase: pdxka.
  Pyridoxine phosphate => Pyridoxine. Pyridoxine + Orthophosphate <=> Pyridoxine phosphate + H2O (R01911, EC 3.1.3.74). Catalysed by pyridoxal phosphatase: 119976493; pyridoxal phosphate phosphatase PHOSPHO2: phospho2.
  Pyridoxamine phosphate => Pyridoxal phosphate. Pyridoxamine phosphate + H2O + Oxygen <=> Pyridoxal phosphate + Ammonia + Hydrogen peroxide (R00277, EC 1.4.3.5). Catalysed by pyridoxamine 5'-phosphate oxidase: pnpo.
  Pyridoxamine <=> Pyridoxal. Pyridoxamine + H2O + Oxygen <=> Pyridoxal + Ammonia + Hydrogen peroxide (R01710, EC 1.4.3.5). Catalysed by pyridoxamine 5'-phosphate oxidase: pnpo.
  Pyridoxamine => Pyridoxamine phosphate. ATP + Pyridoxamine <=> ADP + Pyridoxamine phosphate (R02493, EC 2.7.1.35). Catalysed by pyridoxine kinase: pdxka.
  Pyridoxamine phosphate => Pyridoxamine. Pyridoxamine + Orthophosphate <=> Pyridoxamine phosphate + H2O (R02494, EC 3.1.3.74). Catalysed by pyridoxal phosphatase: 119976493; pyridoxal phosphate phosphatase PHOSPHO2: phospho2.

This pathway is Vitamin B6 metabolism - Scyliorhinus canicula (smaller spotted catshark).
KEGG pathway scau00750
Class: Metabolism > Metabolism of cofactors and vitamins
